A KEGG organism pathway
Organism: Ailuropoda melanoleuca (giant panda) (Eukaryotes > Animals > Mammals > Carnivora)
The steps and any description are KEGG's general ones. This genome's genes are matched to them by orthology.

## Interactions and regulation (reference wiring, genes placed by orthology)
* ZNF143/ZNF76 binds HCFC1.
* ZNF143/ZNF76 is linked to THAP11 (relation type not given).
* HCFC1 induces expression of MMACHC.
* MMAB activates Cob(II)alamin by binding.
* Cobamide coenzyme activates MMUT.
* Cobamide coenzyme binds MMAA.
* MMAA binds MMUT.
* CBLIF binds Cyanocobalamin/Methylcobalamin/Cobamide coenzyme.
* TCN2 binds Cyanocobalamin/Methylcobalamin/Cobamide coenzyme.
* TCN2 binds CD320.
* CD320 binds TCN2.
* TCN2 dissociates from Cyanocobalamin/Methylcobalamin/Cobamide coenzyme.
* Hydroxocobalamin/Cyanocobalamin/Methylcobalamin activates MMACHC by binding.
* Cob(II)alamin binds 100480635 [MMADHC].
* Cob(II)alamin activates 100480635 [MMADHC] by binding.
* 100480635 [MMADHC] changes state to Cob(II)alamin.
* [Methionine synthase]-cob(II)alamin activates MTRR by binding.

## Genes
* MTR (100482394): methionine synthase-like [K00548; EC 2.1.1.13]
* MTRR (100484655): methionine synthase reductase [K00597; EC 1.16.1.8]
* MMAB (100475650): cob(I)yrinic acid a [K00798; EC 2.5.1.17]
* MMUT (100465056): methylmalonyl-CoA mutase [K01847; EC 5.4.99.2]
* ABCD4 (100479969): ATP-binding cassette, sub-family D (ALD), member 4 [K05678; EC 7.6.2.8]
* CD320 (100476172): CD320 antigen [K06734]
* MMAA (100477630): GTPase [K07588; EC 3.6.5.-]
* PRDX1 (100466243): peroxiredoxin-1-like [K13279; EC 1.11.1.24]
* 117799555: peroxiredoxin [K13279; EC 1.11.1.24]
* 117799874: peroxiredoxin-1 [K13279; EC 1.11.1.24]
* CBLIF (100482297): gastric intrinsic factor [K14615]
* LMBRD1 (100483102): LMBR1 domain-containing protein 1 [K14617]
* MMACHC (100466484): methylmalonic aciduria and homocystinuria type C protein isoform X1 [K14618; EC 1.16.1.6, 2.5.1.151]
* TCN2 (100480568): transcobalamin-2 [K14619]
* HCFC1 (100482290): host cell factor 1 isoform X3 [K14966]
* ZNF143 (100473934): zinc finger protein 143/76 [K20828]
* ZNF76 (105234338): zinc finger protein 143/76 [K20828]
* THAP11 (100467153): THAP domain-containing protein 11 [K23211]
* 100480635: cobalamin trafficking protein CblD [K26006]

Name of this pathway: Cobalamin transport and metabolism - Ailuropoda melanoleuca (giant panda)
KEGG pathway aml04980
Class: Organismal Systems > Digestive system
